A KEGG organism pathway
Organism: Paenibacillus durus (Prokaryotes > Bacteria > Bacilli > Paenibacillus)
Genes are placed on KEGG's reference pathway by orthology. The organism may not use every step.

Reaction sequence 1
1. Pyruvate => (S)-2-Acetolactate. (S)-2-Acetolactate + CO2 <=> 2 Pyruvate (R00226, EC 2.2.1.6). Catalysed by acetolactate synthase I/II/III large subunit: PDUR_05190, PDUR_07755, PDUR_16810, PDUR_19715; acetolactate synthase I/III small subunit: PDUR_07760.
2. (S)-2-Acetolactate <=> 3-Hydroxy-3-methyl-2-oxobutanoic acid (R05071, EC 1.1.1.86). Catalysed by ketol-acid reductoisomerase: PDUR_07765.
3. 3-Hydroxy-3-methyl-2-oxobutanoic acid <=> (R)-2,3-Dihydroxy-3-methylbutanoate. (R)-2,3-Dihydroxy-3-methylbutanoate + NADP+ <=> 3-Hydroxy-3-methyl-2-oxobutanoic acid + NADPH + H+ (R04440, EC 1.1.1.86). Catalysed by ketol-acid reductoisomerase: PDUR_07765.
* Alternative to steps 2-3: (S)-2-Acetolactate => (R)-2,3-Dihydroxy-3-methylbutanoate. (R)-2,3-Dihydroxy-3-methylbutanoate + NADP+ <=> (S)-2-Acetolactate + NADPH + H+ (R04439, EC 1.1.1.86). Catalysed by ketol-acid reductoisomerase: PDUR_07765.
4. (R)-2,3-Dihydroxy-3-methylbutanoate => 3-Methyl-2-oxobutanoic acid. (R)-2,3-Dihydroxy-3-methylbutanoate <=> 3-Methyl-2-oxobutanoic acid + H2O (R04441, EC 4.2.1.9). Catalysed by dihydroxy-acid dehydratase: PDUR_09105, PDUR_26975.
5. 3-Methyl-2-oxobutanoic acid => L-Valine. L-Valine + 2-Oxoglutarate <=> 3-Methyl-2-oxobutanoic acid + L-Glutamate (R01214, EC 2.6.1.42). Catalysed by branched-chain amino acid aminotransferase: PDUR_20740.
6. New starting compound: 2-Oxobutanoate => (S)-2-Aceto-2-hydroxybutanoate. Pyruvate + 2-Oxobutanoate <=> (S)-2-Aceto-2-hydroxybutanoate + CO2 (R08648, EC 2.2.1.6). Catalysed by acetolactate synthase I/II/III large subunit: PDUR_05190, PDUR_07755, PDUR_16810, PDUR_19715; acetolactate synthase I/III small subunit: PDUR_07760.
7. (S)-2-Aceto-2-hydroxybutanoate <=> (R)-3-Hydroxy-3-methyl-2-oxopentanoate (R05069, EC 1.1.1.86). Catalysed by ketol-acid reductoisomerase: PDUR_07765.
8. (R)-3-Hydroxy-3-methyl-2-oxopentanoate <=> (R)-2,3-Dihydroxy-3-methylpentanoate. (R)-2,3-Dihydroxy-3-methylpentanoate + NADP+ <=> (R)-3-Hydroxy-3-methyl-2-oxopentanoate + NADPH + H+ (R05068, EC 1.1.1.86). Catalysed by ketol-acid reductoisomerase: PDUR_07765.
9. (R)-2,3-Dihydroxy-3-methylpentanoate => (S)-3-Methyl-2-oxopentanoic acid. (R)-2,3-Dihydroxy-3-methylpentanoate <=> (S)-3-Methyl-2-oxopentanoic acid + H2O (R05070, EC 4.2.1.9). Catalysed by dihydroxy-acid dehydratase: PDUR_09105, PDUR_26975.
10. (S)-3-Methyl-2-oxopentanoic acid => L-Isoleucine. L-Isoleucine + 2-Oxoglutarate <=> (S)-3-Methyl-2-oxopentanoic acid + L-Glutamate (R02199, EC 2.6.1.42). Catalysed by branched-chain amino acid aminotransferase: PDUR_20740.

Reaction sequence 2
1. 3-Methyl-2-oxobutanoic acid + Acetyl-CoA => alpha-Isopropylmalate. alpha-Isopropylmalate + CoA <=> Acetyl-CoA + 3-Methyl-2-oxobutanoic acid + H2O (R01213, EC 2.3.3.13). Catalysed by 2-isopropylmalate synthase: PDUR_07770, PDUR_11130.
2. alpha-Isopropylmalate <=> (2R,3S)-3-Isopropylmalate. alpha-Isopropylmalate <=> 2-Isopropylmaleate + H2O (R03968, EC 4.2.1.33). Catalysed by 3-isopropylmalate/(R)-2-methylmalate dehydratase large subunit: PDUR_17190; 3-isopropylmalate/(R)-2-methylmalate dehydratase small subunit: PDUR_17185. Then: (2R,3S)-3-Isopropylmalate <=> 2-Isopropylmaleate + H2O (R04001, EC 4.2.1.33). Catalysed by 3-isopropylmalate/(R)-2-methylmalate dehydratase large subunit: PDUR_17190; 3-isopropylmalate/(R)-2-methylmalate dehydratase small subunit: PDUR_17185.
3. (2R,3S)-3-Isopropylmalate => 4-Methyl-2-oxopentanoate. (2R,3S)-3-Isopropylmalate + NAD+ <=> (2S)-2-Isopropyl-3-oxosuccinate + NADH + H+ (R04426, EC 1.1.1.85). Catalysed by 3-isopropylmalate dehydrogenase: PDUR_07800. Then: 4-Methyl-2-oxopentanoate + CO2 <=> (2S)-2-Isopropyl-3-oxosuccinate (R01652). Non-enzymatic.

Reaction sequence 3 (genes listed for only part of it)
1. Pyruvate => (R)-2-Methylmalate. Reaction R07399. No gene is listed for this step.
2. (R)-2-Methylmalate => 2-Methylmaleate. (R)-2-Methylmalate <=> 2-Methylmaleate + H2O (R03896, EC 4.2.1.35). Catalysed by 3-isopropylmalate/(R)-2-methylmalate dehydratase large subunit: PDUR_17190; 3-isopropylmalate/(R)-2-methylmalate dehydratase small subunit: PDUR_17185.
3. 2-Methylmaleate => D-erythro-3-Methylmalate. 2-Methylmaleate + H2O <=> D-erythro-3-Methylmalate (R03898, EC 4.2.1.35). Catalysed by 3-isopropylmalate/(R)-2-methylmalate dehydratase large subunit: PDUR_17190; 3-isopropylmalate/(R)-2-methylmalate dehydratase small subunit: PDUR_17185.
4. D-erythro-3-Methylmalate => 2-Oxobutanoate. 2-Oxobutanoate + CO2 + NADH + H+ <=> D-erythro-3-Methylmalate + NAD+ (R00994, EC 1.1.1.85). Catalysed by 3-isopropylmalate dehydrogenase: PDUR_07800.

Further reactions
* L-Threonine => 2-Oxobutanoate. L-Threonine <=> 2-Oxobutanoate + Ammonia (R00996, EC 4.3.1.19). Catalysed by threonine dehydratase: PDUR_03655.
* 3-Methyl-2-oxobutanoic acid => L-Valine. L-Valine + H2O + NAD+ <=> 3-Methyl-2-oxobutanoic acid + Ammonia + NADH + H+ (R01434, EC 1.4.1.9). Catalysed by leucine dehydrogenase: PDUR_05950.
* (S)-3-Methyl-2-oxopentanoic acid => L-Isoleucine. L-Isoleucine + NAD+ + H2O <=> (S)-3-Methyl-2-oxopentanoic acid + Ammonia + NADH + H+ (R02196, EC 1.4.1.9). Catalysed by leucine dehydrogenase: PDUR_05950.
* L-Leucine <=> 4-Methyl-2-oxopentanoate. L-Leucine + H2O + NAD+ <=> 4-Methyl-2-oxopentanoate + Ammonia + NADH + H+ (R01088, EC 1.4.1.9). Catalysed by leucine dehydrogenase: PDUR_05950.
* L-Leucine <=> 4-Methyl-2-oxopentanoate. L-Leucine + 2-Oxoglutarate <=> 4-Methyl-2-oxopentanoate + L-Glutamate (R01090, EC 2.6.1.42). Catalysed by branched-chain amino acid aminotransferase: PDUR_20740.

This pathway is Valine, leucine and isoleucine biosynthesis - Paenibacillus durus.
KEGG pathway pdu00290
Class: Metabolism > Amino acid metabolism

Modules complete in this genome
* Valine/isoleucine biosynthesis, pyruvate => valine / 2-oxobutanoate => isoleucine (M00019)
* Isoleucine biosynthesis, threonine => 2-oxobutanoate => isoleucine (M00570)
* Leucine biosynthesis, 2-oxoisovalerate => 2-oxoisocaproate (M00432)
